2834112.3 (emmamglass/ProbioticsAndWomensHealth): Lipopolysaccharide biosynthesis
Organism: Bacteroides propionicigenes
16 reactions and 20 genes.
The model file names no subsystems; reactions are grouped by the subsystem or pathway that their identifiers have in BiGG, VMH, KEGG or MetaCyc, so a group may be only a fragment of its pathway.
Identifiers like nko:Niako_2548 are KEGG genes, often of other species, which seem to stand in for this genome's matching genes.

reaction | equation | compartment | EC | gene rule | PMID
sedoheptulose 7-phosphate isomerase | Sedoheptulose7-phosphate <-> D-Glycero-D-manno-heptose7-phosphate | cytosol | 5.3.1.28 | nko:Niako_2548 | -
D-glycero-alpha-D-manno-heptose 7-phosphate aldose-ketose-isomerase | Sedoheptulose7-phosphate <-> (5R)-5-[(1R)-1-hydroxy-2-(phosphonatooxy)ethyl]-alpha-D-lyxopyranose | cytosol | 5.3.1.28 | nko:Niako_2548 | -
ATP:D-glycero-alpha-D-manno-heptose 7-phosphate 1-phosphotransferase | (5R)-5-[(1R)-1-hydroxy-2-(phosphonatooxy)ethyl]-alpha-D-lyxopyranose + ATP <-> (5R)-5-[(1R)-1-hydroxy-2-(phosphonatooxy)ethyl]-1-O-phosphonato-alpha-D-lyxopyranose + ADP + H+ | cytosol | 2.7.1.168 | tcm:HL41_06285 | -
Udp-2,3-Diacylglucosamine Pyrophosphatase | H2O + UDP-2,3-bis(3-hydroxytetradecanoyl)glucosamine -> 2 H+ + UMP + Lipid X | cytosol | 3.6.1.54 | bcac:CGC64_05405 | -
Udp-2,3-Bis(3-Hydroxytetradecanoyl)Glucosamine:2,3-Bis-(3-Hydroxytetradecanoyl)-Alpha-D-Glucosaminyl-1-Phosphate 2,3-Bis(3-Hydroxytetradecanoyl)-Glucosaminyltransferase | UDP-2,3-bis(3-hydroxytetradecanoyl)glucosamine + Lipid X <-> Lipid A disaccharide + UDP | cytosol | 2.4.1.182 | bacc:BRDCF_p905 or bun:Bun01g_15390 | -
Lipid-A 4'-Kinase | Lipid A disaccharide + ATP <-> Lipid IV(A) + ADP + H+ | cytosol | 2.7.1.130 | bcel:BcellWH2_01481 | -
Cmp-3-Deoxy-D-Manno-Oct-2-Ulosonate:Lipid Iva 3-Deoxy-D-Manno-Oct-2-Ulosonate Transferase | CMP-KDO + Lipid IV(A) <-> KDO-lipid IV(A) + CMP + H+ | cytosol | 2.4.99.12 | bhl:Bache_1035 or hor:Hore_18890 | -
Cmp-3-Deoxy-D-Manno-Oct-2-Ulosonate:(Kdo)-Lipid Iva 3-Deoxy-D-Manno-Oct-2-Ulosonate Transferase | CMP-KDO + KDO-lipid IV(A) <-> kdo2-lipid iva + CMP + H+ | cytosol | 2.4.99.13 | bhl:Bache_1035 or hor:Hore_18890 | -
LAUROYLACYLTRAN-RXN | kdo2-lipid iva + Dodecanoyl-ACP <-> Lauroyl-KDO2-lipid IV(A) + ACP | cytosol | 2.3.1.-, 2.3.1.241 | bun:Bun01g_00080 | -
Endotoxin Synthesis (myristoyl transferase) | kdo2-lipid a + ACP <-> Lauroyl-KDO2-lipid IV(A) + Myristoyl-ACP | cytosol | 2.3.1.- | btrh:F543_17070 | -
(R)-3-Hydroxytetradecanoly-[Acyl-Carrier-Protein]:Udp-N-Acetyl-Glucosamine 3-O-(3-Hydroxytetradecanoyl)Transferase | UDP-N-acetylglucosamine + H+ + HMA <-> UDP-3-O-(beta-hydroxymyristoyl)-N-acetylglucosamine + ACP | cytosol | 2.3.1.129 | bhl:Bache_1384 or bun:Bun01g_09540 | -
LpxC deacetylase | H2O + UDP-3-O-(beta-hydroxymyristoyl)-N-acetylglucosamine <-> Acetate + UDP-3-O-(beta-hydroxymyristoyl)-D-glucosamine | cytosol | 3.5.1.108 | bun:Bun01g_16620 | -
(3R)-3-Hydroxymyristoyl-[Acyl-Carrier Protein]:Udp-3-O-[(3R)-3-Hydroxymyristoyl]-Alpha-D-Glucosamine N-Acetyltransferase | UDP-2,3-bis(3-hydroxytetradecanoyl)glucosamine + ACP <-> UDP-3-O-(beta-hydroxymyristoyl)-D-glucosamine + HMA | cytosol | 2.3.1.191 | bun:Bun01g_16630 | -
2-Dehydro-3-deoxy-D-octonate-8-phosphate | D-Arabinose5-phosphate + H2O + Phosphoenolpyruvate -> Phosphate + 3-Deoxy-D-manno-octulosonate8-phosphate | cytosol | 2.5.1.55, 4.1.2.16 | bun:Bun01g_17640 | -
3-Deoxy-Manno-Octulosonate-8-Phosphatase | 3-Deoxy-D-manno-octulosonate8-phosphate + H2O -> KDO + Phosphate | cytosol | 3.1.3.45 | bhf:C3V43_01605 or bis:DXK01_006205 or era:ERE_05920 | -
CTP:3-deoxy-D-manno-octulosonate cytidylyltransferase | CTP + KDO -> CMP-KDO + PPi + H+ | cytosol | 2.7.7.38 | lyj:FKV23_08795 or bcel:BcellWH2_00052 | -